Clusters of the STRING functional association network
Organism: Triticum urartu

Mixed, incl. cGMP binding, and Detection of bacterium: TRIUR3_12825, TRIUR3_31210, TRIUR3_30887, TRIUR3_22036, TRIUR3_24328, TRIUR3_08026, TRIUR3_08948, TRIUR3_14241, TRIUR3_18210, TRIUR3_14240, T1LI96_TRIUA, T1LJ96_TRIUA, T1LLK8_TRIUA, T1LTR0_TRIUA, T1M8A6_TRIUA, T1MCB1_TRIUA, T1ND59_TRIUA, T1NFG9_TRIUA, T1NJ88_TRIUA, T1NX37_TRIUA
Mixed, incl. Ion transport protein, and Detection of bacterium: TRIUR3_31210, TRIUR3_30887, TRIUR3_22036, TRIUR3_24328, TRIUR3_08026, TRIUR3_18210, TRIUR3_14240, T1LI96_TRIUA, T1LJ96_TRIUA, T1LTR0_TRIUA, T1ND59_TRIUA, T1NFG9_TRIUA, T1NJ88_TRIUA, T1NX37_TRIUA
Mixed, incl. Detection of bacterium, and Transmembrane transporter binding: TRIUR3_22036, TRIUR3_24328, TRIUR3_18210, T1LTR0_TRIUA, T1ND59_TRIUA, T1NFG9_TRIUA
cGMP binding, and Leucine Rich Repeat: TRIUR3_19052, T1LLM6_TRIUA, T1LMN8_TRIUA, T1M8U9_TRIUA, T1MER9_TRIUA, T1N2S3_TRIUA
Mixed, incl. Leucine Rich Repeat, and Negative regulation of protein catabolic process: CNL-C, TRIUR3_02218, TRIUR3_21306, TRIUR3_15660, TRIUR3_04949, TRIUR3_06270, TRIUR3_11839, TRIUR3_15136, TRIUR3_04947, TRIUR3_21984, TRIUR3_07847, TRIUR3_27344, TRIUR3_07268, TRIUR3_31682, TRIUR3_23244, TRIUR3_30656, TRIUR3_00797, TRIUR3_12795, TRIUR3_07429, TRIUR3_08866, T1L839_TRIUA, T1LBQ8_TRIUA, T1LC40_TRIUA, T1LK67_TRIUA, T1LM46_TRIUA, T1LRK4_TRIUA, T1LU69_TRIUA, T1MBJ0_TRIUA, T1ME80_TRIUA, T1MH88_TRIUA, T1N089_TRIUA, T1NJG4_TRIUA
Mixed, incl. Leucine Rich Repeat, and Leucine rich repeat 4: CNL-C, TRIUR3_02218, TRIUR3_21306, TRIUR3_15660, TRIUR3_04949, TRIUR3_06270, TRIUR3_11839, TRIUR3_15136, TRIUR3_04947, TRIUR3_07847, TRIUR3_27344, TRIUR3_31682, TRIUR3_30656, TRIUR3_00797, TRIUR3_12795, TRIUR3_07429, TRIUR3_08866, T1L839_TRIUA, T1LBQ8_TRIUA, T1LC40_TRIUA, T1LK67_TRIUA, T1LM46_TRIUA, T1LU69_TRIUA, T1MBJ0_TRIUA, T1ME80_TRIUA, T1MH88_TRIUA, T1N089_TRIUA
Mixed, incl. Leucine Rich Repeat, and Leucine rich repeat 4: CNL-C, TRIUR3_02218, TRIUR3_15660, TRIUR3_04949, TRIUR3_06270, TRIUR3_11839, TRIUR3_04947, TRIUR3_07847, TRIUR3_27344, TRIUR3_31682, TRIUR3_30656, TRIUR3_00797, TRIUR3_12795, TRIUR3_07429, TRIUR3_08866, T1L839_TRIUA, T1LBQ8_TRIUA, T1LC40_TRIUA, T1LK67_TRIUA, T1LM46_TRIUA, T1ME80_TRIUA, T1MH88_TRIUA
Mixed, incl. Leucine Rich Repeat, and Leucine rich repeat 4: CNL-C, TRIUR3_02218, TRIUR3_11839, TRIUR3_04947, TRIUR3_07847, TRIUR3_27344, TRIUR3_00797, TRIUR3_12795, TRIUR3_07429, TRIUR3_08866, T1L839_TRIUA, T1LBQ8_TRIUA, T1LK67_TRIUA, T1LM46_TRIUA, T1MH88_TRIUA
Receptor-like protein 23-like, and Leucine Rich Repeat: CNL-C, TRIUR3_11839, TRIUR3_07429, TRIUR3_08866, T1LBQ8_TRIUA
Mixed, incl. Leucine rich repeat 4, and Disease resistance protein, RPW8-like: TRIUR3_02218, TRIUR3_07847, TRIUR3_00797, TRIUR3_12795, T1LK67_TRIUA, T1LM46_TRIUA, T1MH88_TRIUA
Mixed, incl. Receptor-like protein 23-like, and Defense response to Gram-negative bacterium: TRIUR3_04949, TRIUR3_06270, TRIUR3_31682, T1LC40_TRIUA, T1ME80_TRIUA
Negative regulation of protein catabolic process, and Golgi transport complex: TRIUR3_21984, TRIUR3_07268, TRIUR3_23244, T1LRK4_TRIUA, T1NJG4_TRIUA
Mixed, incl. AAA domain, and TRAMP complex: TRIUR3_15389, TRIUR3_33927, TRIUR3_33401, TRIUR3_04743, TRIUR3_11339, TRIUR3_13289, TRIUR3_27864, TRIUR3_16777, TRIUR3_21457, TRIUR3_18607, TRIUR3_21738, TRIUR3_04780, TRIUR3_31728, TRIUR3_21456, TRIUR3_10965, TRIUR3_15183, TRIUR3_34064, TRIUR3_29287, TRIUR3_26054, TRIUR3_25671, TRIUR3_15481, TRIUR3_32934, TRIUR3_30958, TRIUR3_27488, TRIUR3_32090, TRIUR3_08389, TRIUR3_29372, TRIUR3_20346, TRIUR3_17806, TRIUR3_27803, TRIUR3_03757, TRIUR3_30471, TRIUR3_21144, TRIUR3_18263, TRIUR3_26435, T1LCW9_TRIUA, T1LJ57_TRIUA, T1LPH2_TRIUA, T1M0V1_TRIUA, T1M7S2_TRIUA, T1MCM3_TRIUA, T1MMK4_TRIUA, T1MZV5_TRIUA, T1N234_TRIUA, T1NHC6_TRIUA, T1NR31_TRIUA, T1NV92_TRIUA
Mixed, incl. AAA domain, and TRAMP complex: TRIUR3_15389, TRIUR3_33927, TRIUR3_13289, TRIUR3_27864, TRIUR3_21457, TRIUR3_31728, TRIUR3_21456, TRIUR3_10965, TRIUR3_15183, TRIUR3_26054, TRIUR3_25671, TRIUR3_15481, TRIUR3_32934, TRIUR3_30958, TRIUR3_27488, TRIUR3_32090, TRIUR3_08389, TRIUR3_27803, TRIUR3_03757, TRIUR3_30471, TRIUR3_21144, TRIUR3_18263, TRIUR3_26435, T1LCW9_TRIUA, T1LJ57_TRIUA, T1M0V1_TRIUA, T1M7S2_TRIUA, T1MCM3_TRIUA, T1MMK4_TRIUA, T1MZV5_TRIUA, T1N234_TRIUA, T1NHC6_TRIUA, T1NR31_TRIUA
Mixed, incl. Termination of RNA polymerase II transcription, and TRAMP complex: TRIUR3_15389, TRIUR3_33927, TRIUR3_13289, TRIUR3_27864, TRIUR3_31728, TRIUR3_10965, TRIUR3_26054, TRIUR3_25671, TRIUR3_15481, TRIUR3_32934, TRIUR3_30958, TRIUR3_27488, TRIUR3_32090, TRIUR3_03757, TRIUR3_21144, TRIUR3_18263, TRIUR3_26435, T1LCW9_TRIUA, T1LJ57_TRIUA, T1M0V1_TRIUA, T1MMK4_TRIUA, T1MZV5_TRIUA, T1N234_TRIUA, T1NHC6_TRIUA, T1NR31_TRIUA
Termination of RNA polymerase II transcription, and RNA 5-cap (guanine-N7)-methylation: TRIUR3_15389, TRIUR3_33927, TRIUR3_27864, TRIUR3_15481, TRIUR3_30958, TRIUR3_27488, TRIUR3_32090, TRIUR3_03757, T1LJ57_TRIUA, T1M0V1_TRIUA, T1MZV5_TRIUA, T1N234_TRIUA
AAA domain, and Type III restriction enzyme, res subunit: TRIUR3_15389, TRIUR3_15481, TRIUR3_30958, TRIUR3_03757, T1LJ57_TRIUA, T1MZV5_TRIUA
TRAMP complex, and PA domain superfamily: TRIUR3_13289, TRIUR3_31728, TRIUR3_10965, TRIUR3_26054, TRIUR3_25671, TRIUR3_32934, TRIUR3_21144, TRIUR3_18263, TRIUR3_26435, T1LCW9_TRIUA, T1MMK4_TRIUA
TRAMP complex, and Zinc finger, CCHC-type: TRIUR3_31728, TRIUR3_25671, TRIUR3_32934, TRIUR3_21144, TRIUR3_26435, T1MMK4_TRIUA
Nucleotidyltransferase Trf4-like, and TRAMP complex: TRIUR3_13289, TRIUR3_10965, TRIUR3_26054, TRIUR3_18263, T1LCW9_TRIUA
5-3 DNA helicase activity, and VDE lipocalin domain: TRIUR3_21457, TRIUR3_21456, TRIUR3_08389, TRIUR3_30471, T1MCM3_TRIUA
Mixed, incl. Negative regulation of plant-type hypersensitive response, and Protein DCL-like: TRIUR3_33401, TRIUR3_04743, TRIUR3_16777, TRIUR3_18607, TRIUR3_21738, TRIUR3_04780, TRIUR3_34064, TRIUR3_29372, TRIUR3_20346, TRIUR3_17806, T1LPH2_TRIUA, T1NV92_TRIUA
Mixed, incl. Protein DCL-like, and Sterile alpha motif.: TRIUR3_16777, TRIUR3_34064, TRIUR3_29372, TRIUR3_17806, T1NV92_TRIUA
Mixed, incl. K+ potassium transporter, and Circadian regulation of translation: TRIUR3_27743, TRIUR3_28446, TRIUR3_06663, TRIUR3_11506, TRIUR3_18049, TRIUR3_06076, TRIUR3_28986, TRIUR3_14873, TRIUR3_01721, TRIUR3_28232, TRIUR3_31594, TRIUR3_20288, TRIUR3_27925, TRIUR3_23842, TRIUR3_12695, TRIUR3_22405, TRIUR3_28082, TRIUR3_26107, TRIUR3_26918, TRIUR3_33375, TRIUR3_09597, TRIUR3_29121, TRIUR3_16515, TRIUR3_23810, TRIUR3_01724, TRIUR3_12512, TRIUR3_27776, TRIUR3_12531, TRIUR3_02674, TRIUR3_29599, TRIUR3_20057, TRIUR3_04191, TRIUR3_08688, TRIUR3_32630, TRIUR3_24542, TRIUR3_20661, T1L6W7_TRIUA, T1LHN0_TRIUA, T1LRL0_TRIUA, T1M072_TRIUA, T1M075_TRIUA, T1M2R3_TRIUA, T1M687_TRIUA, T1M8G4_TRIUA, T1MYA5_TRIUA, T1N6X0_TRIUA, T1N8N1_TRIUA, T1NF35_TRIUA
Mixed, incl. Solute carrier family 35 member SLC35F1/F2/F6, and Serine carboxypeptidase S28: TRIUR3_11708, TRIUR3_27626, TRIUR3_28299, TRIUR3_22225, TRIUR3_08783, TRIUR3_18102, TRIUR3_22162, TRIUR3_22456, TRIUR3_26065, TRIUR3_04239, TRIUR3_04962, TRIUR3_17655, TRIUR3_15093, TRIUR3_14131, TRIUR3_26064, TRIUR3_08396, TRIUR3_10592, TRIUR3_34270, TRIUR3_34915, TRIUR3_27569, TRIUR3_18455, TRIUR3_32543, TRIUR3_31588, TRIUR3_16432, TRIUR3_17089, TRIUR3_12457, TRIUR3_15753, TRIUR3_14129, TRIUR3_35070, TRIUR3_17976, TRIUR3_14033, TRIUR3_35068, TRIUR3_04094, TRIUR3_23101, TRIUR3_33835, TRIUR3_12943, TRIUR3_22577, TRIUR3_18779, TRIUR3_30268, TRIUR3_18778, TRIUR3_31972, TRIUR3_07973, TRIUR3_10859, TRIUR3_22576, TRIUR3_04261, TRIUR3_10858, T1M985_TRIUA, T1MEN4_TRIUA, T1MK03_TRIUA, T1MUA7_TRIUA, T1NEH9_TRIUA, T1NHT9_TRIUA, T1NK50_TRIUA
Mixed, incl. K+ potassium transporter, and Circadian regulation of translation: TRIUR3_28446, TRIUR3_06663, TRIUR3_11506, TRIUR3_18049, TRIUR3_06076, TRIUR3_28986, TRIUR3_14873, TRIUR3_01721, TRIUR3_28232, TRIUR3_31594, TRIUR3_20288, TRIUR3_27925, TRIUR3_23842, TRIUR3_12695, TRIUR3_28082, TRIUR3_26107, TRIUR3_26918, TRIUR3_33375, TRIUR3_09597, TRIUR3_29121, TRIUR3_16515, TRIUR3_01724, TRIUR3_12512, TRIUR3_12531, TRIUR3_02674, TRIUR3_29599, TRIUR3_20057, TRIUR3_04191, TRIUR3_08688, TRIUR3_32630, TRIUR3_24542, TRIUR3_20661, T1L6W7_TRIUA, T1LHN0_TRIUA, T1LRL0_TRIUA, T1M072_TRIUA, T1M2R3_TRIUA, T1M687_TRIUA, T1M8G4_TRIUA, T1MYA5_TRIUA, T1N6X0_TRIUA, T1NF35_TRIUA
Mixed, incl. Serine carboxypeptidase S28, and Golgi transport complex: TRIUR3_28299, TRIUR3_18102, TRIUR3_04239, TRIUR3_04962, TRIUR3_17655, TRIUR3_14131, TRIUR3_10592, TRIUR3_27569, TRIUR3_18455, TRIUR3_32543, TRIUR3_16432, TRIUR3_17089, TRIUR3_12457, TRIUR3_14129, TRIUR3_35070, TRIUR3_14033, TRIUR3_04094, TRIUR3_23101, TRIUR3_12943, TRIUR3_18779, TRIUR3_18778, TRIUR3_10859, TRIUR3_10858, T1M985_TRIUA, T1MEN4_TRIUA, T1MK03_TRIUA, T1NK50_TRIUA
Golgi transport complex, and Cul4-RING E3 ubiquitin ligase complex: TRIUR3_18102, TRIUR3_04239, TRIUR3_04962, TRIUR3_17655, TRIUR3_10592, TRIUR3_17089, TRIUR3_35070, TRIUR3_12943, TRIUR3_18779, TRIUR3_18778, TRIUR3_10859, TRIUR3_10858, T1MK03_TRIUA, T1NK50_TRIUA
Golgi transport complex, and Quinoprotein alcohol dehydrogenase-like superfamily: TRIUR3_04962, TRIUR3_17655, TRIUR3_10592, TRIUR3_12943, TRIUR3_18778, T1MK03_TRIUA
Mixed, incl. K+ potassium transporter, and Acid phosphatase, class B-like: TRIUR3_28446, TRIUR3_11506, TRIUR3_18049, TRIUR3_06076, TRIUR3_28986, TRIUR3_14873, TRIUR3_01721, TRIUR3_31594, TRIUR3_20288, TRIUR3_23842, TRIUR3_12695, TRIUR3_28082, TRIUR3_26107, TRIUR3_26918, TRIUR3_33375, TRIUR3_09597, TRIUR3_29121, TRIUR3_16515, TRIUR3_12531, TRIUR3_02674, TRIUR3_29599, TRIUR3_20057, TRIUR3_04191, TRIUR3_08688, TRIUR3_32630, TRIUR3_24542, TRIUR3_20661, T1L6W7_TRIUA, T1LHN0_TRIUA, T1LRL0_TRIUA, T1M072_TRIUA, T1M2R3_TRIUA, T1M687_TRIUA, T1MYA5_TRIUA, T1N6X0_TRIUA, T1NF35_TRIUA
Mixed, incl. Circadian regulation of translation, and LIM-domain binding protein: TRIUR3_28446, TRIUR3_11506, TRIUR3_18049, TRIUR3_28986, TRIUR3_14873, TRIUR3_12695, TRIUR3_28082, TRIUR3_26107, TRIUR3_26918, TRIUR3_33375, TRIUR3_16515, TRIUR3_12531, TRIUR3_02674, TRIUR3_29599, TRIUR3_20057, TRIUR3_08688, TRIUR3_32630, TRIUR3_20661, T1L6W7_TRIUA, T1LRL0_TRIUA, T1M072_TRIUA, T1M2R3_TRIUA, T1M687_TRIUA, T1MYA5_TRIUA, T1N6X0_TRIUA, T1NF35_TRIUA
Serine carboxypeptidase S28, and Peptidase S9, prolyl oligopeptidase, catalytic domain: TRIUR3_28299, TRIUR3_14131, TRIUR3_27569, TRIUR3_18455, TRIUR3_32543, TRIUR3_16432, TRIUR3_12457, TRIUR3_14129, TRIUR3_04094, TRIUR3_23101, T1M985_TRIUA, T1MEN4_TRIUA
Serine carboxypeptidase S28, and Dienelactone hydrolase family: TRIUR3_27569, TRIUR3_18455, TRIUR3_12457, TRIUR3_14129, TRIUR3_23101, T1MEN4_TRIUA
Mixed, incl. LIM-domain binding protein, and Circadian regulation of translation: TRIUR3_28446, TRIUR3_11506, TRIUR3_18049, TRIUR3_28986, TRIUR3_12695, TRIUR3_28082, TRIUR3_26107, TRIUR3_33375, TRIUR3_16515, TRIUR3_12531, TRIUR3_02674, TRIUR3_29599, TRIUR3_20057, TRIUR3_08688, TRIUR3_32630, TRIUR3_20661, T1M2R3_TRIUA, T1M687_TRIUA, T1MYA5_TRIUA, T1NF35_TRIUA
Mixed, incl. Creatinase/Aminopeptidase P/Spt16, N-terminal, and Solute carrier family 35 member SLC35F1/F2/F6: TRIUR3_11708, TRIUR3_27626, TRIUR3_22225, TRIUR3_08783, TRIUR3_22162, TRIUR3_22456, TRIUR3_26065, TRIUR3_08396, TRIUR3_34270, TRIUR3_34915, TRIUR3_31588, TRIUR3_15753, TRIUR3_35068, TRIUR3_33835, TRIUR3_22577, TRIUR3_30268, TRIUR3_31972, TRIUR3_07973, TRIUR3_22576, TRIUR3_04261, T1MUA7_TRIUA, T1NEH9_TRIUA, T1NHT9_TRIUA
Mixed, incl. Creatinase/Aminopeptidase P/Spt16, N-terminal, and SLC35B1-4/HUT1: TRIUR3_11708, TRIUR3_27626, TRIUR3_22225, TRIUR3_22162, TRIUR3_22456, TRIUR3_08396, TRIUR3_34270, TRIUR3_34915, TRIUR3_31588, TRIUR3_15753, TRIUR3_33835, TRIUR3_22577, TRIUR3_30268, TRIUR3_31972, TRIUR3_07973, TRIUR3_22576, T1MUA7_TRIUA, T1NEH9_TRIUA
Mixed, incl. Creatinase, N-terminal, and TP53 Regulates Transcription of Genes Involved in Cytochrome C Release: TRIUR3_11708, TRIUR3_27626, TRIUR3_22225, TRIUR3_08396, TRIUR3_31588, TRIUR3_15753, TRIUR3_22576
Mixed, incl. LIM-domain binding protein, and ABA/WDS induced protein: TRIUR3_11506, TRIUR3_18049, TRIUR3_28082, TRIUR3_26107, TRIUR3_33375, TRIUR3_16515, TRIUR3_12531, TRIUR3_02674, TRIUR3_29599, TRIUR3_20057, TRIUR3_08688, TRIUR3_32630, TRIUR3_20661, T1MYA5_TRIUA, T1NF35_TRIUA
Mixed, incl. Aminopeptidase P, N-terminal, and C-terminal region of peptidase_M24: TRIUR3_22456, TRIUR3_34270, TRIUR3_34915, TRIUR3_31972, T1NEH9_TRIUA
Mixed, incl. ABA/WDS induced protein, and AtDRB-like, first double-stranded RNA binding domain, plant: TRIUR3_11506, TRIUR3_33375, TRIUR3_12531, TRIUR3_02674, TRIUR3_29599, TRIUR3_20057, TRIUR3_08688, TRIUR3_32630, T1MYA5_TRIUA, T1NF35_TRIUA
